Pathway: Peroxisome - Geothrix oryzae
KEGG pathway gex04146
Organism: Geothrix oryzae (Prokaryotes > Bacteria > Acidobacteriota > Geothrix)
The steps and any description are KEGG's general ones. This genome's genes are matched to them by orthology.
Only part of this genome's gene assignments is listed here.
Class: Cellular Processes > Transport and catabolism

Genes:
icd (GETHOR_14910): isocitrate dehydrogenase, NADP-dependent [K00031; EC 1.1.1.42]
hmgL (GETHOR_11610): hydroxymethylglutaryl-CoA lyase [K01640; EC 4.1.3.4]
GETHOR_07310: long-chain-fatty-acid--CoA ligase [K01897; EC 6.2.1.3]
GETHOR_16580: AMP-dependent synthetase [K01897; EC 6.2.1.3]
GETHOR_13910: NADH pyrophosphatase [K03426; EC 3.6.1.22]
GETHOR_26250: superoxide dismutase [K04564; EC 1.15.1.1]
